Organism: Gibbsiella quercinecans. Proteins placed by automatic annotation (unreviewed entries).

Sub-pathway: isopentenyl diphosphate from 1-deoxy-D-xylulose 5-phosphate
Step 1 of 6: 1-deoxy-D-xylulose-5-phosphate reductoisomerase (EC 1.1.1.267). Genes: dxr (AWC35_16810, A0A250B3N8)
  2-C-methyl-D-erythritol 4-phosphate + NADP(+) = 1-deoxy-D-xylulose 5-phosphate + NADPH + H(+) [RHEA:13717]
Step 2 of 6: 2-C-methyl-D-erythritol 4-phosphate cytidylyltransferase (EC 2.7.7.60). Genes: ispD (AWC35_08275, A0A250AZD4)
  2-C-methyl-D-erythritol 4-phosphate + CTP + H(+) = 4-CDP-2-C-methyl-D-erythritol + diphosphate [RHEA:13429]
Step 3 of 6: 4-(cytidine 5'-diphospho)-2-C-methyl-D-erythritol kinase (EC 2.7.1.148). Genes: ispE (AWC35_00670, A0A250AVK2)
  4-CDP-2-C-methyl-D-erythritol + ATP = 4-CDP-2-C-methyl-D-erythritol 2-phosphate + ADP + H(+) [RHEA:18437]
Step 4 of 6: 2-C-methyl-D-erythritol 2,4-cyclodiphosphate synthase (EC 4.6.1.12). Genes: ispF (AWC35_08270, A0A250B050)
  4-CDP-2-C-methyl-D-erythritol 2-phosphate = 2-C-methyl-D-erythritol 2,4-cyclic diphosphate + CMP [RHEA:23864]
Step 5 of 6: (E)-4-hydroxy-3-methylbut-2-enyl-diphosphate synthase (flavodoxin) (EC 1.17.7.3). Genes: ispG (AWC35_17690, A0A250B4M6)
  (2E)-4-hydroxy-3-methylbut-2-enyl diphosphate + oxidized [flavodoxin] + H2O + 2 H(+) = 2-C-methyl-D-erythritol 2,4-cyclic diphosphate + reduced [flavodoxin] [RHEA:43604]
Step 6 of 6: 4-hydroxy-3-methylbut-2-enyl diphosphate reductase (EC 1.17.7.4). Genes: ispH (AWC35_08760, A0A250B026)
  isopentenyl diphosphate + 2 oxidized [2Fe-2S]-[ferredoxin] + H2O = (2E)-4-hydroxy-3-methylbut-2-enyl diphosphate + 2 reduced [2Fe-2S]-[ferredoxin] + 2 H(+) [RHEA:24488]
  dimethylallyl diphosphate + 2 oxidized [2Fe-2S]-[ferredoxin] + H2O = (2E)-4-hydroxy-3-methylbut-2-enyl diphosphate + 2 reduced [2Fe-2S]-[ferredoxin] + 2 H(+) [RHEA:24825]

Pathway: isopentenyl diphosphate biosynthesis via DXP pathway (isoprenoid biosynthesis) in Gibbsiella quercinecans.
